Organism: Enterococcus quebecensis. Proteins placed by automatic annotation (unreviewed entries).

Sub-pathway: sn-glycerol 3-phosphate from glycerol
Step 1 of 1: glycerol kinase (EC 2.7.1.30). Genes: glpK (BCR23_11980, A0A1E5GQ21), glpK (BCR23_03760, A0A1E5GXT6)
  glycerol + ATP = sn-glycerol 3-phosphate + ADP + H(+) [RHEA:21644]

Pathway: glycerol degradation via glycerol kinase pathway (polyol metabolism) in Enterococcus quebecensis.
